MapMan bin: nucleotide metabolism > salvage > nucleoside kinases > adenosine kinase
Species: Eucalyptus grandis
Database: MapMan bin assignment (MapMan 3, Phytozome 201)
Identifier: 23.3.2.1
Parent bin: nucleotide metabolism > salvage > nucleoside kinases

Genes assigned to this bin (1):
- LOC104425074 (adenosine kinase 2)
